Malonyl-CoA biosynthesis in Celeribacter marinus

Class: Lipid metabolism. Proteins placed by automatic annotation (unreviewed entries).

Sub-pathway: malonyl-CoA from acetyl-CoA
Step 1 of 1: biotin carboxylase (EC 6.3.4.14). Genes: IMCC12053_2193 (A0A0P0ABJ9)
  N(6)-biotinyl-L-lysyl-[protein] + hydrogencarbonate + ATP = N(6)-carboxybiotinyl-L-lysyl-[protein] + ADP + phosphate + H(+) [RHEA:13501]
Step 1 of 1: acetyl-CoA carboxytransferase (EC 2.1.3.15). Genes: accD (IMCC12053_1596, A0A0P0A4T4), accA (IMCC12053_1301, A0A0P0A9L8)
  N(6)-carboxybiotinyl-L-lysyl-[protein] + acetyl-CoA = N(6)-biotinyl-L-lysyl-[protein] + malonyl-CoA [RHEA:54728]
